A KEGG organism pathway
Organism: Xanthomonas bundabergensis (Prokaryotes > Bacteria > other Gammaproteobacteria > Xanthomonas)
Derived from the reference map by orthology, which does not show that the pathway is active here.
Only part of this genome's gene assignments is listed here.

## Reaction sequence 1 (genes listed for only part of it)
1) UDP-N-acetyl-alpha-D-glucosamine => UDP-3-O-(3-hydroxytetradecanoyl)-N-acetylglucosamine. (3R)-3-Hydroxytetradecanoyl-[acyl-carrier protein] + UDP-N-acetyl-alpha-D-glucosamine <=> Acyl-carrier protein + UDP-3-O-(3-hydroxytetradecanoyl)-N-acetylglucosamine (R04567, EC 2.3.1.129). Catalysed by UDP-N-acetylglucosamine acyltransferase: lpxA (AB3X10_08265).
2) UDP-3-O-(3-hydroxytetradecanoyl)-N-acetylglucosamine => UDP-3-O-(3-hydroxytetradecanoyl)-D-glucosamine. UDP-3-O-(3-hydroxytetradecanoyl)-N-acetylglucosamine + H2O <=> UDP-3-O-(3-hydroxytetradecanoyl)-D-glucosamine + Acetate (R04587, EC 3.5.1.108). Catalysed by UDP-3-O-[3-hydroxymyristoyl] N-acetylglucosamine deacetylase: lpxC (AB3X10_18490).
3) UDP-3-O-(3-hydroxytetradecanoyl)-D-glucosamine => UDP-2,3-bis(3-hydroxytetradecanoyl)glucosamine. UDP-3-O-(3-hydroxytetradecanoyl)-D-glucosamine + (3R)-3-Hydroxytetradecanoyl-[acyl-carrier protein] <=> UDP-2,3-bis(3-hydroxytetradecanoyl)glucosamine + Acyl-carrier protein (R04550, EC 2.3.1.191). Catalysed by UDP-3-O-[3-hydroxymyristoyl] glucosamine N-acyltransferase: lpxD (AB3X10_08275).
4) UDP-2,3-bis(3-hydroxytetradecanoyl)glucosamine => Lipid X. UDP-2,3-bis(3-hydroxytetradecanoyl)glucosamine + H2O <=> UMP + Lipid X (R04549, EC 3.6.1.54). Catalysed by UDP-2,3-diacylglucosamine hydrolase: lpxH (AB3X10_17295).
5) UDP-2,3-bis(3-hydroxytetradecanoyl)glucosamine + Lipid X => Lipid A disaccharide. UDP-2,3-bis(3-hydroxytetradecanoyl)glucosamine + Lipid X <=> UDP + Lipid A disaccharide (R04606, EC 2.4.1.182). Catalysed by lipid-A-disaccharide synthase: lpxB (AB3X10_08260).
6) Lipid A disaccharide => 2,3,2'3'-Tetrakis(3-hydroxytetradecanoyl)-D-glucosaminyl-1,6-beta-D-glucosamine 1,4'-bisphosphate. ATP + Lipid A disaccharide <=> ADP + 2,3,2'3'-Tetrakis(3-hydroxytetradecanoyl)-D-glucosaminyl-1,6-beta-D-glucosamine 1,4'-bisphosphate (R04657, EC 2.7.1.130). Catalysed by tetraacyldisaccharide 4'-kinase: lpxK (AB3X10_13685).
7) 2,3,2'3'-Tetrakis(3-hydroxytetradecanoyl)-D-glucosaminyl-1,6-beta-D-glucosamine 1,4'-bisphosphate => 3-Deoxy-D-manno-octulosonyl-lipid IV(A). 2,3,2'3'-Tetrakis(3-hydroxytetradecanoyl)-D-glucosaminyl-1,6-beta-D-glucosamine 1,4'-bisphosphate + CMP-3-deoxy-D-manno-octulosonate <=> 3-Deoxy-D-manno-octulosonyl-lipid IV(A) + CMP (R04658, EC 2.4.99.12). Catalysed by 3-deoxy-D-manno-octulosonic-acid transferase: waaA (AB3X10_04575).
8) 3-Deoxy-D-manno-octulosonyl-lipid IV(A) => KDO2-lipid IVA. 3-Deoxy-D-manno-octulosonyl-lipid IV(A) + CMP-3-deoxy-D-manno-octulosonate <=> KDO2-lipid IVA + CMP (R05074, EC 2.4.99.13). Catalysed by 3-deoxy-D-manno-octulosonic-acid transferase: waaA.
9) KDO2-lipid IVA => Lauroyl-KDO2-lipid IV(A). Reaction R05146.
10) Lauroyl-KDO2-lipid IV(A) => KDO2-lipid A. Reaction R05075.

## Further reactions
  3-Deoxy-D-manno-octulosonyl-lipid IV(A) + CMP-3-deoxy-D-manno-octulosonate <=> Di[3-deoxy-D-manno-octulosonyl]-lipid IV(A) + CMP (R06285, EC 2.4.99.13). Catalysed by 3-deoxy-D-manno-octulosonic-acid transferase: waaA.

The pathway described above: Lipopolysaccharide biosynthesis - Xanthomonas bundabergensis
KEGG pathway xbn00540
Class: Metabolism > Glycan biosynthesis and metabolism
